# Sulfur relay system - Entomobacter blattae
KEGG pathway ebla04122
Organism: Entomobacter blattae (Prokaryotes > Bacteria > Alphaproteobacteria > Entomobacter)
The steps and any description are KEGG's general ones. This genome's genes are matched to them by orthology.
Class: Genetic Information Processing > Folding, sorting and degradation

Ubiquitin and ubiquitin-like proteins (Ubls) are signalling messengers that control many cellular functions, such as cell proliferation, apoptosis, and DNA repair. It is suggested that Ub-protein modification evolved from prokaryotic sulfurtransfer systems. Molybdenum cofactor (Moco) and thiamin are sulfur-containing cofactors whose biosynthesis includes a key sulfur transfer step that uses unique sulfur carrier proteins, MoaD and ThiS. Ubiquitin, MoaD, and ThiS are all structurally related proteins whose C-termini are activated through adenylation by homologous E1-like enzymes. s2T biosynthesis may share similar chemistry with Moco and thiamin synthesis. In Saccharomyces cerevisiae, Urm1 and Uba4 function as part of a ubl protein conjugation system, though they have sequence homology to bacterial sulfur-transfer enzymes and the ability to function in sulfur transfer.

Interactions and regulation (reference wiring, genes placed by orthology)
Key: -> activation, -| inhibition, => induced expression, =| repressed expression, --- binding, -+- dissociation, ..> indirect effect, -/- lost interaction, ... state change.
iscS_1/iscS_2 -> tusA
JGUZn3_14750 [moaD] --- moeZ
JGUZn3_14750 [moaD] -> moaE
iscS_1/iscS_2 -> moeZ

Genes
iscS_1 (JGUZn3_09000): Cysteine desulfurase IscS [K04487; EC 2.8.1.7]
iscS_2 (JGUZn3_09010): Cysteine desulfurase IscS [K04487; EC 2.8.1.7]
tusA (JGUZn3_23500): Sulfur carrier protein TusA [K04085; EC 2.8.1.-]
mnmA (JGUZn3_09040): tRNA-specific 2-thiouridylase MnmA [K00566; EC 2.8.1.13]
moaE (JGUZn3_14760): Molybdopterin synthase catalytic subunit [K03635; EC 2.8.1.12]
moaA (JGUZn3_19250): GTP 3',8-cyclase [K03639; EC 4.1.99.22]
JGUZn3_14750: ThiS family protein [K03636]
moeZ (JGUZn3_04200): putative adenylyltransferase/sulfurtransferase MoeZ [K21029; EC 2.7.7.80]
moaC (JGUZn3_14960): Cyclic pyranopterin monophosphate synthase [K03637; EC 4.6.1.17]
moaB (JGUZn3_02730): Molybdenum cofactor biosynthesis protein [K03638; EC 2.7.7.75]
JGUZn3_11410: ThiS family protein [K03154]
